Protein homeostasis > proteolysis > serine-type peptidase activities > S1-class protease (Deg)
Brassica rapa, MapMan bin assignment (PLAZA 5.0)

Identifier: 19.4.2.3
Parent bin: Protein homeostasis > proteolysis > serine-type peptidase activities

Genes assigned to this bin (15):
BraA04t16970Z, BraA04t16708Z, BraA01t04583Z, BraA04t17205Z, BraA10t43302Z, BraA05t23122Z, BraA04t17596Z, BraA06t26999Z, BraA04t18950Z, BraA08t32842Z, BraA07t30918Z, BraA09t39286Z, BraA06t26663Z, BraA04t16914Z, BraA01t00975Z
